Pathway: Toll-like receptor signaling pathway - Ixodes scapularis (black-legged tick)
KEGG pathway isc04620
Organism: Ixodes scapularis (black-legged tick) (Eukaryotes > Animals > other Arthropods > Chelicerates)
The steps and any description are KEGG's general ones. This genome's genes are matched to them by orthology.
Class: Organismal Systems > Immune system

Specific families of pattern recognition receptors are responsible for detecting microbial pathogens and generating innate immune responses. Toll-like receptors (TLRs) are membrane-bound receptors identified as homologs of Toll in Drosophila. Mammalian TLRs are expressed on innate immune cells, such as macrophages and dendritic cells, and respond to the membrane components of Gram-positive or Gram-negative bacteria. Pathogen recognition by TLRs provokes rapid activation of innate immunity by inducing production of proinflammatory cytokines and upregulation of costimulatory molecules. TLR signaling pathways are separated into two groups: a MyD88-dependent pathway that leads to the production of proinflammatory cytokines with quick activation of NF-{kappa}B and MAPK, and a MyD88-independent pathway associated with the induction of IFN-beta and IFN-inducible genes, and maturation of dendritic cells with slow activation of NF-{kappa}B and MAPK.

## Interactions and regulation (reference wiring, genes placed by orthology)
  Rac1/Mtl activates 8042151 [PIK3CA_B_D].
  8042151 [PIK3CA_B_D] indirectly activates Akt.
  8043256 [MAP2K4]/8031980 [MAP2K7] phosphorylates bsk.
  Dsor1 phosphorylates rl.

## Genes
  Rac1 (8023163): ras-related protein Rac1 [K04392]
  Mtl (8036270): ras-related C3 botulinum toxin substrate 1 [K04392]
  8042151: phosphatidylinositol 4,5-bisphosphate 3-kinase catalytic subunit alpha isoform [K00922; EC 2.7.1.153]
  Akt (8029029): RAC-beta serine/threonine-protein kinase [K04456; EC 2.7.11.1]
  115308616: uncharacterized protein LOC115308616 [K03175; EC 2.3.2.27]
  Dsor1 (8051907): dual specificity mitogen-activated protein kinase kinase 1 [K04368; EC 2.7.12.2]
  rl (8041685): mitogen-activated protein kinase 1 [K04371; EC 2.7.11.24]
  8043256: LOW QUALITY PROTEIN: dual specificity mitogen-activated protein kinase kinase 4 [K04430; EC 2.7.12.2]
  8031980: dual specificity mitogen-activated protein kinase kinase 7 [K04431; EC 2.7.12.2]
  p38b (8040660): mitogen-activated protein kinase 14A isoform X5 [K04441; EC 2.7.11.24]
  bsk (8034306): stress-activated protein kinase JNK isoform X5 [K04440; EC 2.7.11.24]
